Organism: Sphingomonas glacialis. Proteins placed by automatic annotation (unreviewed entries).

Sub-pathway: 2-hydroxy-3-oxobutyl phosphate from D-ribulose 5-phosphate
Step 1 of 1: 3,4-dihydroxy-2-butanone-4-phosphate synthase (EC 4.1.99.12). Genes: ribB (EAH76_15660, A0A502FRR3), ribB (EAH76_12350, A0A502FTF4)
  D-ribulose 5-phosphate = (2S)-2-hydroxy-3-oxobutyl phosphate + formate + H(+) [RHEA:18457]

Sub-pathway: 5-amino-6-(D-ribitylamino)uracil from GTP
Step 1 of 4: GTP cyclohydrolase II (EC 3.5.4.25). Genes: ribA (EAH76_17095, A0A502FQM7)
  GTP + 4 H2O = 2,5-diamino-6-hydroxy-4-(5-phosphoribosylamino)-pyrimidine + formate + 2 phosphate + 3 H(+) [RHEA:23704]
Step 2 of 4: diaminohydroxyphosphoribosylaminopyrimidine deaminase (EC 3.5.4.26); 5-amino-6-(5-phosphoribosylamino)uracil reductase (EC 1.1.1.193). Genes: ribD (EAH76_12360, A0A502FU30)
  2,5-diamino-6-hydroxy-4-(5-phosphoribosylamino)-pyrimidine + H2O + H(+) = 5-amino-6-(5-phospho-D-ribosylamino)uracil + NH4(+) [RHEA:21868]
  5-amino-6-(5-phospho-D-ribitylamino)uracil + NADP(+) = 5-amino-6-(5-phospho-D-ribosylamino)uracil + NADPH + H(+) [RHEA:17845]

Sub-pathway: riboflavin from 2-hydroxy-3-oxobutyl phosphate and 5-amino-6-(D-ribitylamino)uracil
Step 1 of 2: 6,7-dimethyl-8-ribityllumazine synthase (EC 2.5.1.78). Genes: ribH (EAH76_12345, A0A502FT06)
  (2S)-2-hydroxy-3-oxobutyl phosphate + 5-amino-6-(D-ribitylamino)uracil = 6,7-dimethyl-8-(1-D-ribityl)lumazine + phosphate + 2 H2O + H(+) [RHEA:26152]

Not placed at a step:
Other members. Genes: EAH76_10865 (A0A502FZX7)

Pathway: riboflavin biosynthesis (cofactor biosynthesis) in Sphingomonas glacialis.
